472705.4 (emmamglass/ProbioticsAndWomensHealth): Styrene degradation
Organism: Pantoea conspicua
4 reactions and 7 genes.
The model file names no subsystems; reactions are grouped by the subsystem or pathway that their identifiers have in BiGG, VMH, KEGG or MetaCyc, so a group may be only a fragment of its pathway.
Identifiers like lagg:B0E33_10030 are KEGG genes, often of other species, which seem to stand in for this genome's matching genes.

1. Acrylamidase (rxn38278_c), EC 3.5.1.4
   H2O + Acrylamide → NH3 + Acrylate  (cytosol)
   Genes: lagg:B0E33_10030 or kra:Krad_2081 or masz:C9I28_11145 or laz:A8A57_16090

2. rxn03704 (rxn03704_c), EC 1.13.11.2
   3-Vinylcatechol + O2 → 2-Hydroxy-6-oxoocta-2,4,7-trienoate + H+  (cytosol)
   Genes: kln:LH22_12850

3. 2-Hydroxy-6-oxoocta-2,4,7-trienoate formylhydrolase (rxn03663_c), EC 3.7.1.9
   2-Hydroxy-6-oxoocta-2,4,7-trienoate + H2O → H+ + Acrylate + Oxopent-4-enoate  (cytosol)
   Genes: bpsl:WS57_12140

4. NIT2 (NITRILASE 2) (rxn31354_c), EC 3.5.5.1
   NH3 + PACT → Benzyl cyanide + 2 H2O + H+  (cytosol)
   Genes: swi:Swit_2469